Methionine Metabolism in Micromonospora rhizosphaerae DSM 45431
Subsystem of EMBL GEMs Micromonospora rhizosphaerae DSM 45431, a genome-scale metabolic model of Micromonospora rhizosphaerae DSM 45431. It holds 17 reactions and 14 genes.
The model file names no subsystems; reactions are grouped by the subsystem or pathway that their identifiers have in BiGG, VMH, KEGG or MetaCyc, so a group may be only a fragment of its pathway.

- L-Homoserine + Succinyl-CoA → CoA + O-Succinyl-L-homoserine in the cytosol. Homoserine O-succinyltransferase (EC 2.3.1.46), no gene assigned.
- L-Cysteine + O-Succinyl-L-homoserine → L-Cystathionine + H+ + Succinate in the cytosol. O-succinylhomoserine lyase (L-cysteine) (EC 2.5.1.48), encoded by WP_091346051.1.
- L-Cystathionine + H2O → 2-Oxobutanoate + L-Cysteine + Ammonium in the cytosol. Cystathionine g lyase (EC 4.4.1.1), encoded by WP_091346051.1.
- L-Cystathionine + H2O → L-Homocysteine + Ammonium + Pyruvate in the cytosol. Cystathionine b-lyase (EC 4.4.1.8), encoded by WP_091348764.1.
- S-Adenosyl-L-homocysteine + H2O ⇌ Adenosine + L-Homocysteine in the cytosol. Adenosylhomocysteinase (EC 3.3.1.1), encoded by WP_091338912.1.
- L-Homocysteine + L-Serine → L-Cystathionine + H2O in the cytosol. Cystathionine beta synthase (EC 4.2.1.22), encoded by WP_091348415.1.
- S-Adenosyl-L-methionine + L-Homocysteine → S-Adenosyl-L-homocysteine + H+ + L-Methionine in the cytosol. Homocysteine S-methyltransferase (EC 2.1.1.10), encoded by WP_091335866.1.
- S-Adenosyl-L-methionine + Cytosine ⇌ S-Adenosyl-L-homocysteine + H+ + 5-Methylcytosine in the cytosol. Cytosine 5 methyltransferase (EC 2.1.1.37), encoded by WP_091345734.1.
- ATP + H2O + L-Methionine → S-Adenosyl-L-methionine + Phosphate + Diphosphate in the cytosol. Methionine adenosyltransferase (EC 2.5.1.6), encoded by WP_091341629.1.
- H2O + L-Methionine → 2-Oxobutanoate + Ammonium + Methanethiol in the cytosol. Methionine g lyase (EC 4.4.1.11), encoded by WP_091346051.1.
- Hydrogen peroxide + L-Methionine → H2O + L-Methionine Sulfoxide in the cytosol. Methionine oxidation (spontaneous), spontaneous (no gene).
- L-Methionine Sulfoxide + Reduced thioredoxin → H2O + L-Methionine + Oxidized thioredoxin in the cytosol. L-methionine-S-oxide reductase (EC 1.8.4.14), encoded by WP_091343884.1 or WP_091343886.1 or (WP_073836974.1 and WP_091338688.1) or (WP_091338008.1 and WP_091338688.1).
- Hydrogen peroxide + L-Methionine → H2O + L-methionine-R-sulfoxide in the cytosol. Methionine oxidation 2 (spontaneous), spontaneous (no gene).
- L-methionine-R-sulfoxide + Reduced thioredoxin → H2O + L-Methionine + Oxidized thioredoxin in the cytosol. L-methionine-R-sulfoxide reductase (EC 1.8.4.14), encoded by WP_091340586.1 or WP_091343886.1.
- 5-Methyltetrahydrofolate + L-Homocysteine → H+ + L-Methionine + 5,6,7,8-Tetrahydrofolate in the cytosol. Methionine synthase (EC 2.1.1.13), encoded by WP_091342732.1.
- Hydrogen sulfide + O-Succinyl-L-homoserine → H+ + L-Homocysteine + Succinate in the cytosol. O-succinylhomoserine lyase (H2S) (EC 2.5.1.48), encoded by WP_091346051.1.
- H2O + O-Succinyl-L-homoserine → 2-Oxobutanoate + H+ + Ammonium + Succinate in the cytosol. O succinylhomoserine lyase  elimination   reversible (EC 4.2.99.9), encoded by WP_091346051.1.

Genes: WP_091338912.1, WP_091346051.1, WP_091348764.1, WP_091348415.1, WP_091345734.1, WP_091335866.1, WP_091341629.1, WP_091342732.1, WP_091343884.1, WP_091343886.1, WP_073836974.1, WP_091338688.1, WP_091338008.1, WP_091340586.1